One subsystem of 451644.16 (emmamglass/ProbioticsAndWomensHealth), a genome-scale metabolic model of Mycolicibacterium senegalense: 7 reactions and 13 genes.
The model file names no subsystems; reactions are grouped by the subsystem or pathway that their identifiers have in BiGG, VMH, KEGG or MetaCyc, so a group may be only a fragment of its pathway.
The model names genes by KEGG entries, such as sacg:FDZ84_28070. These are probably homologs, not this organism's own genes.

1. (+)-trans-carveol: NAD+ oxidoreductase, EC 1.1.1.275
   (+)-trans-Carveol + NAD <=> Carvol + NADH + H+  (cytosol)
   Genes: sacg:FDZ84_28070 or mnv:MNVI_29750 or mfj:MFLOJ_57020 or mmi:MMAR_4754 or fal:FRAAL2525 or fre:Franean1_4489 or mnv:MNVI_09910 or mxe:MYXE_10650 or msm:MSMEG_4849

2. Carveol Dehydrogenase, EC 1.1.1.243
   (-)-trans-Carveol + NADP <=> NADPH + H+ + Carvol  (cytosol)
   Genes: rop:ROP_46670 or ag:AAC25032

3. (-)-Limonene,NADPH:oxygen oxidoreductase (6-hydroxylating), EC 1.14.13.48
   NADPH + O2 + H+ + Limonene => (-)-trans-Carveol + H2O + NADP  (cytosol)
   Genes: ag:AAC25032

4. (-)-Limonene,NADPH:oxygen oxidoreductase (7-hydroxylating), EC 1.14.13.49
   NADPH + O2 + H+ + Limonene => Perillyl alcohol + H2O + NADP  (cytosol)
   Genes: ag:AAC25032

5. (+)-linalool,NADH:oxygen oxidoreductase (8-hydroxylating), EC 1.14.13.151
   (+)-Linalool + NADH + O2 + H+ => (E)-3,7-Dimethylocta-1,6-diene-3,8-diol + H2O + NAD  (cytosol)
   Genes: sur:STAUR_6105 or pla:Plav_0029

6. 8-hydroxylinalool,NADH:oxygen 8-oxidoreductase, EC 1.14.13.-, 1.14.13.151
   NADH + O2 + H+ + (E)-3,7-Dimethylocta-1,6-diene-3,8-diol => (2E)-6-hydroxy-2,6-dimethylocta-2,7-dienal + 2 H2O + NAD  (cytosol)
   Genes: sur:STAUR_6105 or pla:Plav_0029

7. (-)-linalool,NADH:oxygen oxidoreductase (8-hydroxylating), EC 1.14.13.151
   (-)-3,7-dimethyl-1,6-octadien-3-ol + NADH + O2 + H+ => H2O + NAD + (E)-3,7-Dimethylocta-1,6-diene-3,8-diol  (cytosol)
   Genes: sur:STAUR_6105 or pla:Plav_0029

Genes: sacg:FDZ84_28070, mnv:MNVI_29750, mfj:MFLOJ_57020, mmi:MMAR_4754, fal:FRAAL2525, fre:Franean1_4489, mnv:MNVI_09910, mxe:MYXE_10650, msm:MSMEG_4849, rop:ROP_46670, ag:AAC25032, sur:STAUR_6105, pla:Plav_0029

Subsystem: Monoterpenoid biosynthesis